# Protein export - Rathayibacter toxicus WAC3373
KEGG pathway rtc03060
Organism: Rathayibacter toxicus WAC3373 (Prokaryotes > Bacteria > Actinomycetota > Rathayibacter)
The steps and any description are KEGG's general ones. This genome's genes are matched to them by orthology.
Class: Genetic Information Processing > Folding, sorting and degradation

Genes:
APU90_03690: preprotein translocase subunit SecY [K03076]
APU90_07325: preprotein translocase subunit SecE [K03073]
APU90_10315: preprotein translocase subunit SecG [K03075]
APU90_09815: preprotein translocase subunit SecD [K03072]
APU90_09820: preprotein translocase subunit SecF [K03074]
APU90_09810: hypothetical protein [K03210]
APU90_05535: preprotein translocase YidC [K03217]
APU90_08400: preprotein translocase subunit SecA [K03070; EC 7.4.2.8]
APU90_00895: signal recognition particle [K03106; EC 3.6.5.4]
APU90_00910: signal recognition particle-docking protein FtsY [K03110]
APU90_00050: hypothetical protein [K03116]
APU90_10660: hypothetical protein [K03116]
APU90_09005: hypothetical protein [K03117]
APU90_00055: preprotein translocase subunit TatC [K03118]
APU90_03650: hypothetical protein [K03100; EC 3.4.21.89]
APU90_00840: S26 family signal peptidase [K03100; EC 3.4.21.89]
APU90_05195: hypothetical protein [K13280; EC 3.4.21.89]
